One subsystem of pAo_NRRL_35890 (panAsp-GEM), a genome-scale metabolic model of Aspergillus oryzae: 11 reactions and 9 genes.

reaction | equation | compartment | EC | gene rule | PMID
Propanoyl CoA synthase | ATP + coenzyme A + propionate => AMP + diphosphate + propionyl-CoA | mitochondrion | 6.2.1.17 | cluster_4435 | -
1-aminocyclopropane-1-carboxylate synthase | S-adenosyl-L-methionine => 5'-S-methyl-5'-thioadenosine + 1-aminocyclopropanecarboxylate | cytoplasm | 4.4.1.14 | - | -
1-aminocyclopropane-1-carboxylate deaminase | 1-aminocyclopropanecarboxylate + H2O => NH3 + 2-oxobutanoate | cytoplasm | 3.5.99.7 | cluster_11422 | -
Methylcitrate synthase | H2O + oxaloacetate + propionyl-CoA => 2-methylcitrate + coenzyme A | peroxisome | 2.3.3.5 | cluster_8046 | -
Methylcitrate dehydratase | 2-methylcitrate <=> (Z)-but-2-ene-1,2,3-tricarboxylate + H2O | peroxisome | 4.2.1.79 | cluster_8357 | -
Methylisocitrate dehydratase | (Z)-but-2-ene-1,2,3-tricarboxylate + H2O <=> (2S,3R)-3-hydroxybutane-1,2,3-tricarboxylate | peroxisome | 4.2.1.99 | - | -
Methylisocitrate lyase | (2S,3R)-3-hydroxybutane-1,2,3-tricarboxylate <=> pyruvate + succinate | peroxisome | 4.1.3.30 | cluster_3056 | -
Acetoacetyl-CoA synthase | acetoacetate + ATP + coenzyme A => acetoacetyl-CoA + AMP + diphosphate | cytoplasm | 6.2.1.16 | cluster_133 or cluster_4704 | -
3-hydroxybutyryl-CoA dehydrogenase | 3-hydroxybutyryl-CoA + NADP(+) <=> acetoacetyl-CoA + NADPH | mitochondrion | 1.1.1.157 | cluster_4437 | -
Propionyl-CoA carboxylase | ATP + HCO3 + propionyl-CoA => ADP + (S)-methylmalonyl-CoA + phosphate | cytoplasm | 6.4.1.3 | - | -
Methylmalonyl-CoA decarboxylase | (S)-methylmalonyl-CoA => CO2 + propionyl-CoA | cytoplasm | 4.1.1.41 | cluster_14844 | -

Subsystem: Propanoate and butanoate metabolism